Transport, Outer Membrane in Fluoribacter dumoffii NY 23
Subsystem of EMBL GEMs Fluoribacter dumoffii NY 23, a genome-scale metabolic model of Fluoribacter dumoffii NY 23. It holds 22 reactions and 7 genes.
The model file names no subsystems; reactions are grouped by the subsystem or pathway that their identifiers have in BiGG, VMH, KEGG or MetaCyc, so a group may be only a fragment of its pathway.

1. 2-oxobutanoate transport via diffusion (extracellular to periplasm)
   2-Oxobutanoate [extracellular space] <-> 2-Oxobutanoate [periplasm]
   Genes: KYQ_RS06450

2. 3,4DHBZt2
   3,4-Dihydroxybenzoate [extracellular space] <-> 3,4-Dihydroxybenzoate [periplasm]
   Genes: KYQ_RS00135

3. 4-hydroxybenzaldehyde transport via diffusion (extracellular to periplasm)
   4-Hydroxybenzaldehyde [extracellular space] <-> 4-Hydroxybenzaldehyde [periplasm]
   Genes: KYQ_RS06450

4. Arsenate transporter (extracellular to periplasm)
   Arsenate [extracellular space] <-> Arsenate [periplasm]
   Genes: KYQ_RS06450

5. Benzaldehyde transport via diffusion (Extra-organism to periplasm)
   Benzaldehyde [periplasm] <-> Benzaldehyde [extracellular space]
   Genes: KYQ_RS06450

6. Fatty acid (dodecanoate) transport via facilitated irreversible diffusion (extracellular to periplasm)
   Dodecanoate (n-C12:0) [extracellular space] -> Dodecanoate (n-C12:0) [periplasm]
   Genes: KYQ_RS11140

7. Guanine transport via diffusion (extracellular to periplasm)
   Guanine [extracellular space] <-> Guanine [periplasm]
   Genes: KYQ_RS06450

8. Hexadecanoate transport via facilitated irreversible diffusion (extracellular to periplasm)
   Hexadecanoate (n-C16:0) [extracellular space] -> Hexadecanoate (n-C16:0) [periplasm]
   Genes: KYQ_RS11140

9. Hexadecenoate transport via facilitated irreversible diffusion (extracellular to periplasm)
   Hexadecenoate (n-C16:1) [extracellular space] -> Hexadecenoate (n-C16:1) [periplasm]
   Genes: KYQ_RS11140

10. 4-hydroxyphenylacetate transport via diffusion (extracellular to periplasm)
   4-Hydroxyphenylacetate [extracellular space] <-> 4-Hydroxyphenylacetate [periplasm]

11. Isobutyrate transport via diffusion (extracellular to periplasm)
   Isobutyrate [extracellular space] <-> Isobutyrate [periplasm]
   Genes: KYQ_RS06450

12. KDO(2)-lipid IV A transport via vector (periplasm to extracellular)
   KDO(2)-lipid IV(A) [periplasm] -> KDO(2)-lipid IV(A) [extracellular space]

13. Octadecanoate transport via facilitated irreversible diffusion (extracellular to periplasm)
   Octadecanoate (n-C18:0) [extracellular space] -> Octadecanoate (n-C18:0) [periplasm]
   Genes: KYQ_RS11140

14. Octadecenoate (n-C18:1) transport via facilitated irreversible diffusion (extracellular to periplasm)
   Octadecenoate (n-C18:1) [extracellular space] -> Octadecenoate (n-C18:1) [periplasm]
   Genes: KYQ_RS11140

15. Oxalate:Formate antiporter (extracellular to periplasm)
   Oxalate [extracellular space] <-> Oxalate [periplasm]
   Genes: KYQ_RS06450

16. Toluene  outer membrane porin transport
   Toluene [extracellular space] <-> Toluene [periplasm]
   Genes: KYQ_RS06450

17. Tetradecanoate transport via facilitated irreversible diffusion (extracellular to periplasm)
   Tetradecanoate (n-C14:0) [extracellular space] -> Tetradecanoate (n-C14:0) [periplasm]
   Genes: KYQ_RS11140

18. Tetradecenoate transport via facilitated irreversible diffusion (extracellular to periplasm)
   Tetradecenoate (n-C14:1) [extracellular space] -> Tetradecenoate (n-C14:1) [periplasm]
   Genes: KYQ_RS11140

19. Novobiocin transport via diffusion (extracellular to periplasm)
   Novobiocin [extracellular space] <-> Novobiocin [periplasm]
   Genes: none (spontaneous)

20. Novobiocin transport via TolC system
   H+ [periplasm] + Novobiocin [periplasm] -> H+ [cytosol] + Novobiocin [extracellular space]
   Genes: (KYQ_RS08190 and KYQ_RS13390 and WP_029489081.1) or (KYQ_RS08190 and KYQ_RS16790 and WP_029489081.1)

21. Rifampin transport via diffusion (extracellular to periplasm)
   Rifampin [extracellular space] <-> Rifampin [periplasm]
   Genes: none (spontaneous)

22. Rifampin transport via TolC system
   H+ [periplasm] + Rifampin [periplasm] -> H+ [cytosol] + Rifampin [extracellular space]
   Genes: (KYQ_RS08190 and KYQ_RS13390 and WP_029489081.1) or (KYQ_RS08190 and KYQ_RS16790 and WP_029489081.1)